Organism: Allosaccharopolyspora coralli E2A, genome GCF_009664835.1 (Actinomycetota); 27 of 67 orthologous groups of one pathway present.

- DusA, tRNA-dihydrouridine synthase (COG0042; EC 1.3.1.91): GIY23_RS21450 (WP_187351958.1, 382 aa)
  (1) 5,6-dihydrouridine(20) in tRNA + NADP(+) = uridine(20) in tRNA + NADPH + H(+). (2) 5,6-dihydrouridine(20) in tRNA + NAD(+) = uridine(20) in tRNA + NADH + H(+)
- MiaA, tRNA A37 N6-isopentenylltransferase MiaA (COG0324; EC 2.5.1.75): GIY23_RS07900 (WP_154076050.1, 305 aa)
  adenosine(37) in tRNA + dimethylallyl diphosphate = N(6)-dimethylallyladenosine(37) in tRNA + diphosphate
- MiaB, tRNA A37 methylthiotransferase MiaB (COG0621; EC 2.8.4.3): GIY23_RS07880 (WP_154076047.1, 506 aa), GIY23_RS16590 (WP_154077497.1, 482 aa)
  N(6)-dimethylallyladenosine(37) in tRNA + (sulfur carrier)-SH + AH2 + 2 S-adenosyl-L-methionine = 2-methylsulfanyl-N(6)-dimethylallyladenosine(37) in tRNA + (sulfur carrier)-H + 5'-deoxyadenosine + L-methionine + A + S-adenosyl-L-homocysteine + 2 H(+)
- TsaB, tRNA A37 threonylcarbamoyladenosine modification protein TsaB (COG1214): GIY23_RS19905 (WP_154078047.1, 230 aa)
- TsaC, tRNA A37 threonylcarbamoyladenosine synthetase subunit TsaC/SUA5/YrdC (COG0009; EC 2.7.7.87): GIY23_RS05915 (WP_154075734.1, 206 aa), GIY23_RS18120 (WP_154077758.1, 215 aa)
  L-threonine + hydrogencarbonate + ATP = L-threonylcarbamoyladenylate + diphosphate + H2O
- TsaD, tRNA A37 threonylcarbamoyltransferase TsaD (COG0533; EC 2.3.1.234): GIY23_RS19895 (WP_154078046.1, 350 aa)
  L-threonylcarbamoyladenylate + adenosine(37) in tRNA = N(6)-L-threonylcarbamoyladenosine(37) in tRNA + AMP + H(+)
- TsaE, tRNA A37 threonylcarbamoyladenosine biosynthesis protein TsaE (COG0802): GIY23_RS19950 (WP_154079004.1, 160 aa)
- Trm11, tRNA G10 N-methylase Trm11 (COG1041; EC 2.1.1.214): GIY23_RS13015 (WP_187351872.1, 293 aa)
  guanosine(10) in tRNA + S-adenosyl-L-methionine = N(2)-methylguanosine(10) in tRNA + S-adenosyl-L-homocysteine + H(+)
- TrmB, tRNA G46 N7-methylase TrmB (COG0220; EC 2.1.1.33): GIY23_RS22050 (WP_222850398.1, 214 aa)
  guanosine(46) in tRNA + S-adenosyl-L-methionine = N(7)-methylguanosine(46) in tRNA + S-adenosyl-L-homocysteine
- TrmD, tRNA G37 N-methylase TrmD (COG0336; EC 2.1.1.228): GIY23_RS17260 (WP_154077613.1, 263 aa)
  guanosine(37) in tRNA + S-adenosyl-L-methionine = N(1)-methylguanosine(37) in tRNA + S-adenosyl-L-homocysteine + H(+)
- MnmA, tRNA U34 2-thiouridine synthase MnmA/TrmU, contains the PP-loop ATPase domain (COG0482; EC 2.8.1.13): GIY23_RS17775 (WP_154077696.1, 362 aa)
  S-sulfanyl-L-cysteinyl-[protein] + uridine(34) in tRNA + AH2 + ATP = 2-thiouridine(34) in tRNA + L-cysteinyl-[protein] + A + AMP + diphosphate + H(+)
- PcnB, tRNA nucleotidyltransferase/poly(A) polymerase (COG0617; EC 2.7.7.72): GIY23_RS22440 (WP_154078460.1, 509 aa)
  a tRNA precursor + 2 CTP + ATP = a tRNA with a 3' CCA end + 3 diphosphate
- QueD, 6-pyruvoyl-tetrahydropterin synthase (COG0720; EC 4.1.2.50): GIY23_RS04865 (WP_154075561.1, 132 aa)
  7,8-dihydroneopterin 3'-triphosphate + H2O = 6-carboxy-5,6,7,8-tetrahydropterin + triphosphate + acetaldehyde + 2 H(+)
- Gcd14, tRNA A58 N-methylase Trm61 (COG2519; EC 2.1.1.220): GIY23_RS09870 (WP_154076378.1, 275 aa)
  adenosine(58) in tRNA + S-adenosyl-L-methionine = N(1)-methyladenosine(58) in tRNA + S-adenosyl-L-homocysteine + H(+)
- SpoU, tRNA G18 (ribose-2'-O)-methylase SpoU (COG0566; EC 2.1.1.34): GIY23_RS01775 (WP_154075060.1, 316 aa), GIY23_RS02600 (WP_154075200.1, 268 aa), GIY23_RS14050 (WP_154077077.1, 170 aa), GIY23_RS14710 (WP_228717305.1, 274 aa), GIY23_RS18685 (WP_154077856.1, 255 aa), GIY23_RS21825 (WP_228717434.1, 229 aa)
  guanosine(18) in tRNA + S-adenosyl-L-methionine = 2'-O-methylguanosine(18) in tRNA + S-adenosyl-L-homocysteine + H(+)
- TadA, tRNA(Arg) A34 adenosine deaminase TadA (COG0590; EC 3.5.4.33): GIY23_RS01020 (WP_154074940.1, 156 aa), GIY23_RS02810 (WP_154075237.1, 158 aa), GIY23_RS05515 (WP_154078638.1, 154 aa), GIY23_RS09340 (WP_154076289.1, 153 aa), GIY23_RS11870 (WP_228717725.1, 150 aa)
  adenosine(34) in tRNA + H2O + H(+) = inosine(34) in tRNA + NH4(+)
- RluF, tRNA(Tyr)-35 pseudouridylate synthase RluF (COG1187): GIY23_RS14530 (WP_154077156.1, 251 aa)
- TilS, tRNA(Ile)-lysidine synthase TilS/MesJ or tRNA-C32 2-thiocytidine synthase TtcA (COG0037; EC 6.3.4.19;EC 2.8.1.-): GIY23_RS01590 (WP_228717490.1, 331 aa)
  cytidine(34) in tRNA(Ile2) + L-lysine + ATP = lysidine(34) in tRNA(Ile2) + AMP + diphosphate + H(+)
- Trm4, tRNA-C34 or C48 C5-methylase Trm4/Trm9 (COG0144; EC:2.1.1.229;EC 2.1.1.-): GIY23_RS09335 (WP_154076288.1, 473 aa)
  5-(carboxymethyl)uridine(34) in tRNA + S-adenosyl-L-methionine = 5-(2-methoxy-2-oxoethyl)uridine(34) in tRNA + S-adenosyl-L-homocysteine
- TrmA, tRNA/tmRNA/rRNA uracil-C5-methylase, TrmA/RlmC/RlmD family (COG2265; EC 2.1.1.35;EC 2.1.1.189;EC 2.1.1.190): GIY23_RS08135 (WP_228717612.1, 424 aa)
  uridine(54) in tRNA + S-adenosyl-L-methionine = 5-methyluridine(54) in tRNA + S-adenosyl-L-homocysteine + H(+); uridine(747) in 23S rRNA + S-adenosyl-L-methionine = 5-methyluridine(747) in 23S rRNA + S-adenosyl-L-homocysteine + H(+); uridine(1939) in 23S rRNA + S-adenosyl-L-methionine = 5-methyluridine(1939) in 23S rRNA + S-adenosyl-L-homocysteine + H(+)
- Dcm, tRNA-C38 C5-methylase DNMT2/TRDMT1 (COG0270; EC 2.1.1.204): GIY23_RS13030 (WP_154076905.1, 286 aa), GIY23_RS22810 (WP_222850148.1, 408 aa)
  cytidine(38) in tRNA + S-adenosyl-L-methionine = 5-methylcytidine(38) in tRNA + S-adenosyl-L-homocysteine + H(+)
- CmoM, tRNA-U34 5-carboxymethoxyuridine methylase CmoM (COG2227; EC:2.1.1.-): GIY23_RS00365 (WP_154074843.1, 1094 aa), GIY23_RS13545 (WP_154076992.1, 246 aa), GIY23_RS16545 (WP_154077488.1, 244 aa)
- TapT, tRNA-U47 aminocarboxypropyltransferase TapT (COG1187; EC:2.5.1.25): GIY23_RS14530 (WP_154077156.1, 251 aa)
  a uridine in tRNA + S-adenosyl-L-methionine = a 3-[(3S)-3-amino-3-carboxypropyl]uridine in tRNA + S-methyl-5'-thioadenosine + H(+)
- TrmL, tRNA(Leu) C34 or U34 (ribose-2'-O)-methylase TrmL, contains SPOUT domain (COG0219; EC 2.1.1.207): GIY23_RS09310 (WP_154076283.1, 153 aa)
  (1) cytidine(34) in tRNA + S-adenosyl-L-methionine = 2'-O-methylcytidine(34) in tRNA + S-adenosyl-L-homocysteine + H(+). (2) 5-carboxymethylaminomethyluridine(34) in tRNA(Leu) + S-adenosyl-L-methionine = 5-carboxymethylaminomethyl-2'-O-methyluridine(34) in tRNA(Leu) + S-adenosyl-L-homocysteine + H(+)
- TrmR, tRNA 5-hydroxyU34 O-methylase TrmR/YrrM (COG4122; EC 2.1.1.-): GIY23_RS04500 (WP_154075502.1, 242 aa), GIY23_RS10750 (WP_154076528.1, 224 aa), GIY23_RS13420 (WP_228717275.1, 222 aa)
- TruA, tRNA-U38,U39,U40 pseudouridine synthase TruA (COG0101; EC 5.4.99.12): GIY23_RS20065 (WP_154078076.1, 293 aa)
  uridine(38/39/40) in tRNA = pseudouridine(38/39/40) in tRNA
- TruB, tRNA-U55 pseudouridine synthase TruB (COG0130; EC 5.4.99.25): GIY23_RS16750 (WP_154077522.1, 297 aa)
  uridine(55) in tRNA = pseudouridine(55) in tRNA
Not found in this genome: MiaE (COG4445), TcdA (COG1179), Bud32 (COG3642), Pcc1 (COG2892), MnmC (COG4121), MnmE (COG0486), MnmG (COG0445), QueA (COG0809), QueC (COG0603), QueE (COG0602), QueFC (COG0780), QueG (COG1600), CCA1 (COG1746), Cgi121 (COG1617), Pus10 (COG1258), SEN2 (COG1676), SelU (COG2603), Tan1 (COG1818), Tgt (COG0343), Thg1 (COG4021), TiaS (COG1571), TmcA (COG1444), TmcAL (COG1323), Trl1 (COG5324), Trm5 (COG2520), Trm7 (COG0293), TrmFO (COG1206), TrmJ (COG0565), CmoB (COG0500), TrmK (COG2384), TrmN6 (COG4123), TrmO (COG1720), TrmY (COG1901), Trm1 (COG1867), Trm10 (COG2419), Trm14 (COG0116), TruD (COG0585), Tyw1 (COG0731), Tyw3 (COG1590),  (COG2117)

Pathway or system: tRNA modification.
